ethylene biosynthesis I (plants)

Organism: Zea mays CML322
Source: MaizeGDB_E2P2_CML322 E2P2 pathway table (computationally predicted pathway/genome database)

Identifier: ETHYL-PWY
Synonyms: ethene biosynthesis from methionine
Pathway class: Ethene Biosynthesis
Evidence in the reference record: experimental
References: PMID 19947911

Summary (from the reference record of this pathway):
General Information: Bacteria, fungi, and plants produce ethylene. In plants, ethylene is an important hormone that regulates plant growth and development. It is well-known as a fruit-ripening hormone and is biologically active in trace amounts. Ethylene also plays a general role as a growth inhibitor in promoting leaf and flower senescence and abscission. In plants, methionine is the only known precursor of ethylene biosynthesis. Ethylene is synthesized from methionine through intermediates S-adenosyl-methionine (SAM) and aminocyclopropane-carboxylate (ACC). Ethylene synthesis can be induced by environmental stress and other plant growth hormones such as auxin. Its production and action can be inhibited by specific ethylene inhibitors such as silver and high concentration of CO2.

Reactions in order:
1. ATP + L-methionine + H2O => S-adenosyl-L-methionine + phosphate + diphosphate (EC 2.5.1.6; S-ADENMETSYN-RXN)
   enzyme: methionine adenosyltransferase, encoded by Zm00025ab134860, Zm00025ab269970, Zm00025ab344580, Zm00025ab353080, Zm00025ab368360, Zm00025ab434300
2. S-adenosyl-L-methionine => H+ + S-methyl-5'-thioadenosine + 1-aminocyclopropane-1-carboxylate (EC 4.4.1.14; 4.4.1.14-RXN)
   enzyme: 1-aminocyclopropane-1-carboxylate synthase, encoded by Zm00025ab057470, Zm00025ab075100, Zm00025ab124360, Zm00025ab392670, Zm00025ab445630
3. H+ + L-ascorbate + 1-aminocyclopropane-1-carboxylate + dioxygen => 2 H2O + ethene + dehydroascorbate + hydrogen cyanide + CO2 (EC 1.14.17.4; ETHYL-RXN)
   enzyme: aminocyclopropanecarboxylate oxidase, encoded by Zm00025ab093980, Zm00025ab154400, Zm00025ab159230, Zm00025ab200820, Zm00025ab209270, Zm00025ab209280, Zm00025ab234800, Zm00025ab245660, Zm00025ab266750, Zm00025ab288500, Zm00025ab326740, Zm00025ab369890, Zm00025ab370780, Zm00025ab388990, Zm00025ab420240, Zm00025ab435030, Zm00025ab435070, Zm00025ab435090, Zm00025ab435100, Zm00025ab435180

Genes (31): Zm00025ab134860, Zm00025ab269970, Zm00025ab344580, Zm00025ab353080, Zm00025ab368360, Zm00025ab434300, Zm00025ab057470, Zm00025ab075100, Zm00025ab124360, Zm00025ab392670, Zm00025ab445630, Zm00025ab093980, Zm00025ab154400, Zm00025ab159230, Zm00025ab200820, Zm00025ab209270, Zm00025ab209280, Zm00025ab234800, Zm00025ab245660, Zm00025ab266750, Zm00025ab288500, Zm00025ab326740, Zm00025ab369890, Zm00025ab370780, Zm00025ab388990, Zm00025ab420240, Zm00025ab435030, Zm00025ab435070, Zm00025ab435090, Zm00025ab435100, Zm00025ab435180
